Pyridoxine 5'-phosphate biosynthesis in Nocardia arthritidis

Class: Cofactor biosynthesis. Proteins placed by automatic annotation (unreviewed entries).

Sub-pathway: pyridoxine 5'-phosphate from D-erythrose 4-phosphate
Step 3 of 5: phosphoserine transaminase (EC 2.6.1.52). Genes: serC (F5544_03620, A0A6G9Y5W6)
  O-phospho-L-serine + 2-oxoglutarate = 3-phosphooxypyruvate + L-glutamate [RHEA:14329]
  4-(phosphooxy)-L-threonine + 2-oxoglutarate = (R)-3-hydroxy-2-oxo-4-phosphooxybutanoate + L-glutamate [RHEA:16573]
